# Glycosaminoglycan biosynthesis - chondroitin sulfate / dermatan sulfate - Nyctereutes procyonoides (raccoon dog)
KEGG pathway npo00532
Organism: Nyctereutes procyonoides (raccoon dog) (Eukaryotes > Animals > Mammals > Carnivora)
The steps and any description are KEGG's general ones. This genome's genes are matched to them by orthology.
Class: Metabolism > Glycan biosynthesis and metabolism

## Glycosaminoglycan biosynthesis, linkage tetrasaccharide (module M00057, complete in this genome)
1) [Protein]-L-serine => (Xyl)1 (Ser)1. UDP-D-xylose + [Protein]-L-serine <=> UDP + G00154 (R05925, EC 2.4.2.26). Catalysed by protein xylosyltransferase: XYLT2 (129515562), XYLT1 (129519708).
2) (Xyl)1 (Ser)1 => (Gal)1 (Xyl)1 (Ser)1. UDP-D-galactose + G00154 <=> UDP + G00155 (R05926, EC 2.4.1.133). Catalysed by xylosylprotein 4-beta-galactosyltransferase: B4GALT7 (129495142).
3) (Gal)1 (Xyl)1 (Ser)1 => (Gal)2 (Xyl)1 (Ser)1. UDP-D-galactose + G00155 <=> UDP + G00156 (R05927, EC 2.4.1.134). Catalysed by galactosylxylosylprotein 3-beta-galactosyltransferase: B3GALT6 (129496555).
4) (Gal)2 (Xyl)1 (Ser)1 => (Gal)2 (GlcA)1 (Xyl)1 (Ser)1. UDP-D-glucuronate + G00156 <=> UDP + G00157 (R05928, EC 2.4.1.135). Catalysed by galactosylgalactosylxylosylprotein 3-beta-glucuronosyltransferase 3: B3GAT3 (129503214).

## Glycosaminoglycan biosynthesis, chondroitin sulfate backbone (module M00058, complete in this genome)
1) (Gal)2 (GlcA)1 (Xyl)1 (Ser)1 => (Gal)2 (GalNAc)1 (GlcA)1 (Xyl)1 (Ser)1. UDP-N-acetyl-D-galactosamine + G00157 <=> UDP + G00158 (R05929, EC 2.4.1.174). Catalysed by chondroitin sulfate N-acetylgalactosaminyltransferase 1/2: CSGALNACT1 (129515892), 129520737, CSGALNACT2 (129522808).
2) (Gal)2 (GalNAc)1 (GlcA)1 (Xyl)1 (Ser)1 => (Gal)2 (GalNAc)1 (GlcA)2 (Xyl)1 (Ser)1. UDP-D-glucuronate + G00158 <=> UDP + G00159 (R05931, EC 2.4.1.226). Catalysed by chondroitin polymerizing factor: CHPF (129523063); chondroitin polymerizing factor 2: CHPF2 (129515907); chondroitin sulfate synthase: CHSY3 (129494954), CHSY1 (129510590).
3) (Gal)2 (GalNAc)1 (GlcA)2 (Xyl)1 (Ser)1 => (Gal)2 (GalNAc)2 (GlcA)2 (Xyl)1 (Ser)1. UDP-N-acetyl-D-galactosamine + G00159 <=> UDP + G00160 (R05932, EC 2.4.1.175). Catalysed by chondroitin polymerizing factor: CHPF; chondroitin sulfate synthase: CHSY3, CHSY1.

## Other genes on the map
- CHST11 (129511262): chondroitin 4-sulfotransferase 11 [K01017; EC 2.8.2.5]
- CHST3 (129509616): chondroitin 6-sulfotransferase 3 [K01020; EC 2.8.2.17]
- UST (129500818): dermatan/chondrotin sulfate uronyl 2-O-sulfotransferase UST [K03193; EC 2.8.2.-]
- CHST12 (129520081): chondroitin 4-sulfotransferase 12 [K04742; EC 2.8.2.5]
- CHST7 (129517720): chondroitin 6-sulfotransferase 7 [K04743; EC 2.8.2.17]
- CHST13 (129521406): chondroitin 4-sulfotransferase 13 [K07779; EC 2.8.2.5]
- CHST14 (129504188): dermatan 4-sulfotransferase 1 [K08105; EC 2.8.2.35]
- CHST15 (129493599): N-acetylgalactosamine 4-sulfate 6-O-sulfotransferase [K08106; EC 2.8.2.33]

## Modules complete in this genome
- Glycosaminoglycan biosynthesis, linkage tetrasaccharide (M00057)
- Glycosaminoglycan biosynthesis, chondroitin sulfate backbone (M00058)
